Clusters of the STRING functional association network
Organism: Drosophila melanogaster
Each line gives the genes, then the name.

fs(1)Ya, Nek2, CG32232, Grip91, Grip128, Grip84, spd-2, Grip163, CG7716, Cep97, gammaTub23C, SAK, asl, Rcd4, Grip75, CG18109, Grip71, Sas-4, CG14881, niki, Sas-6, ana3, ana2, Cp110, Cep135, Mzt1, NimA, Plp, cnn, Poc1, gammaTub37C, Wdr62, ana1, Root, CG9034, CG34231, CG46427 -> Gamma-tubulin complex, and Centriole replication
Nek2, spd-2, Cep97, SAK, asl, Rcd4, Sas-4, niki, Sas-6, ana3, ana2, Cp110, Cep135, NimA, Plp, cnn, Poc1, Wdr62, ana1, Root -> Centriole replication, and EMI domain
spd-2, Cep97, SAK, asl, Sas-4, Sas-6, ana2, Cp110, Cep135, Plp, cnn, ana1 -> Centriole replication
spd-2, SAK, asl, Sas-4, Sas-6, ana2, Cep135 -> Ciliary basal body organization, and Pericentriolar material
fs(1)Ya, CG32232, Grip91, Grip128, Grip84, Grip163, CG7716, gammaTub23C, Grip75, CG18109, Grip71, CG14881, Mzt1, gammaTub37C, CG9034, CG34231, CG46427 -> Gamma-tubulin complex, and MaoC like domain
CG32232, Grip91, Grip128, Grip84, Grip163, CG7716, gammaTub23C, Grip75, CG18109, Grip71, Mzt1, gammaTub37C -> Gamma-tubulin complex
Grip91, Grip128, Grip84, Grip163, Grip75 -> Gamma-tubulin complex component protein
vilya, ord, corolla, c(2)M, c(3)G, trem, nenya, mei-W68, CG8249, sunn, mei-S332, solo -> Synaptonemal complex, and Meiotic sister chromatid cohesion
CG12480, betaNACtes4, betaNACtes2, CG9400, betaNACtes1 -> Transcription factor BTF3, and Cysteine-rich secretory protein-related
ord, c(2)M, c(3)G, sunn, solo -> Meiotic sister chromatid cohesion, and N terminus of Rad21 / Rec8 like protein
LBR, CG13891, CG8009, Dd, ball, Ote, CG8878, bocks, CG41106, Ankle2, Msp300, Lam, baf, LamC, klar, TORIP, koi, spag4, Torsin, MAN1 -> Nuclear envelope organization, and Initiation of Nuclear Envelope (NE) Reformation
LBR, ball, Ote, CG8878, bocks, Ankle2, Lam, baf, LamC, MAN1 -> Initiation of Nuclear Envelope (NE) Reformation, and LEM domain
LBR, Lam, baf, LamC, MAN1 -> Lamin filament, and Integral component of nuclear inner membrane
Msp300, TORIP, koi, spag4, Torsin -> Nuclear membrane protein complex
CG3568, CG30161, msd1, msd5, CG9941, CG5334, CG5347, narya, GNBP2, CG11885, Mkrn1, PSMG1, CG31549, CG12171, CG31548, CG13994, CG31807, m-cup, CG12321, CG4459, Cisd2, dgt6, CG3420, CG15705, CG8617, CG13319, dgt5, Arv1, CG34174, CG34177, dgt3, ppk5, wac, CG12620, dgt4, dgt2 -> Mostly uncharacterized, incl. Proteasome assembly, and MKRN-like
CG3568, CG30161, msd1, msd5, GNBP2, CG11885, PSMG1, CG31549, CG12171, CG31548, CG13994, CG12321, CG4459, Cisd2, dgt6, CG3420, CG15705, CG8617, CG13319, dgt5, CG34174, CG34177, dgt3, wac, dgt4, dgt2 -> Mixed, incl. Proteasome assembly, and Testosterone 17-beta-dehydrogenase (NADP+) activity
CG30161, msd1, msd5, GNBP2, CG11885, PSMG1, CG13994, CG12321, dgt6, CG15705, CG8617, CG13319, dgt5, dgt3, wac, dgt4, dgt2 -> Mixed, incl. Proteasome assembly, and Kinetochore
GNBP2, CG11885, PSMG1, CG12321, CG13319 -> Proteasome assembly
msd1, msd5, dgt5, wac, dgt2 -> Meiotic spindle, and Kinetochore
CG3568, CG31549, CG12171, CG31548, CG4459, CG34174, CG34177 -> Mixed, incl. Testosterone 17-beta-dehydrogenase (NADP+) activity, and Protein of unknown function DUF4804
alpha-PheRS, LysRS, AIMP3, TyrRS-m, ProRS-m, LeuRS-m, ArgRS, TrpRS-m, TyrRS, AIMP2, GlyRS, AlaRS-m, SerRS, IleRS, TrpRS, GatA, GluProRS, GatB, beta-PheRS, GlnRS, MetRS, AsnRS-m, CysRS, PheRS-m, AIMP1, GatC, AlaRS, IleRS-m, AspRS-m, AsnRS, AspRS, ValRS, HisRS, ArgRS-m, Gcn2, SerRS-m, CysRS-m, CG8097, LeuRS, ThrRS, ValRS-m, MetRS-m -> tRNA aminoacylation
CG9941, CG5334, CG5347, narya, Mkrn1, CG31807, m-cup, Arv1, ppk5, CG12620 -> Mixed, incl. MKRN-like, and Zip3/RNF212-like
CG9941, CG5334, narya, Mkrn1, m-cup -> MKRN-like, and Zip3/RNF212-like
alpha-PheRS, LysRS, AIMP3, TyrRS-m, ProRS-m, LeuRS-m, ArgRS, TrpRS-m, TyrRS, AIMP2, GlyRS, AlaRS-m, SerRS, IleRS, TrpRS, GluProRS, beta-PheRS, GlnRS, MetRS, CysRS, PheRS-m, AIMP1, AlaRS, IleRS-m, AspRS-m, AsnRS, AspRS, ValRS, HisRS, ArgRS-m, Gcn2, SerRS-m, LeuRS, ThrRS, ValRS-m, MetRS-m -> Aminoacyl-tRNA synthetase
CG4069, CG10492, CG7044, CG5721, CG5555 -> Mixed, incl. Galactose oxidase, central domain, and Ubiquitin Carboxyl-terminal Hydrolase-like zinc finger
LysRS, AIMP3, TyrRS-m, ProRS-m, LeuRS-m, ArgRS, TrpRS-m, TyrRS, AIMP2, GlyRS, AlaRS-m, SerRS, IleRS, TrpRS, GluProRS, GlnRS, MetRS, CysRS, AIMP1, AlaRS, IleRS-m, AsnRS, AspRS, ValRS, HisRS, ArgRS-m, SerRS-m, LeuRS, ThrRS, MetRS-m -> Aminoacyl-tRNA synthetase
fs(1)N, png, CG6927, fs(1)M3, swa, CG17658, yl, CG11674, gnu, mtrm, CG3625, CG14036, Pen, trk, BicC, fs(2)ltoPP43, osk, CG9925, BigH1, Pxt, CG7208, CG14545, plu, Cyp6a19, stil, Mos, otu, CG31262, exu, clos, rpk, zpg, bru1, tsl, CG4991, CG14931, wisp, dhd, CG9926 -> Mixed, incl. Zygotic determination of anterior/posterior axis, embryo, and Egg activation
TyrRS-m, ProRS-m, LeuRS-m, TrpRS-m, TyrRS, GlyRS, AlaRS-m, SerRS, TrpRS, GluProRS, CysRS, AlaRS, IleRS-m, AsnRS, ValRS, HisRS, ArgRS-m, SerRS-m, ThrRS, MetRS-m -> Aminoacyl-tRNA synthetase
fs(1)N, png, CG6927, fs(1)M3, swa, yl, CG11674, gnu, mtrm, trk, BicC, fs(2)ltoPP43, osk, CG9925, BigH1, Pxt, plu, Cyp6a19, Mos, otu, CG31262, clos, rpk, zpg, bru1, tsl, CG4991, wisp, dhd -> Mixed, incl. Zygotic determination of anterior/posterior axis, embryo, and Egg activation
png, CG6927, swa, yl, CG11674, gnu, mtrm, BicC, osk, CG9925, BigH1, Pxt, plu, Cyp6a19, Mos, otu, CG31262, rpk, zpg, bru1, CG4991, wisp, dhd -> Mixed, incl. Egg activation, and Regulation of oskar mRNA translation
png, CG6927, swa, yl, CG11674, gnu, mtrm, osk, Pxt, plu, Cyp6a19, Mos, otu, zpg, CG4991, wisp, dhd -> Mixed, incl. Egg activation, and Prostanoid metabolic process
CG6927, swa, yl, CG11674, mtrm, osk, Pxt, Mos, otu, zpg, wisp, dhd -> Mostly uncharacterized, incl. Prostanoid metabolic process, and Regulation of meiotic chromosome separation
yl, mtrm, osk, Pxt, otu, dhd -> Mixed, incl. Prostanoid metabolic process, and Visual learning
GlyRS, SerRS, GluProRS, CysRS, AlaRS, AsnRS, ValRS, HisRS, SerRS-m, ThrRS -> Aminoacyl-tRNA synthetase, class II (G/ P/ S/T), and tRNA synthetases class I (M)
GlyRS, SerRS, GluProRS, AlaRS, AsnRS -> Aminoacyl-tRNA synthetase, class II (G/ P/ S/T), and Asparagine-tRNA ligase
fs(1)N, fs(1)M3, trk, fs(2)ltoPP43, clos, tsl -> Torso binding, and Egg coat formation
CG17658, CG3625, CG14036, CG14545, stil, CG14931, CG9926 -> Mixed, incl. FAR-17a/AIG1-like protein, and PWWP domain
fs(1)Yb, spoon, tud, Panx, shu, moon, arx, CG11263, papi, daed, BoYb, aub, piwi, zuc, CG9684, spn-E, vret, rhi, krimp, tej, Hen1, Boot, Gasz, nxf2, mael, AGO3, CG15930, SoYb, armi, qin, del -> piRNA metabolic process, and Regulation of piRNA transcription
fs(1)Yb, tud, Panx, shu, moon, arx, daed, BoYb, aub, piwi, zuc, spn-E, vret, rhi, krimp, tej, Hen1, Boot, Gasz, nxf2, mael, AGO3, SoYb, armi, qin, del -> piRNA metabolic process, and Regulation of piRNA transcription
fs(1)Yb, tud, Panx, shu, arx, BoYb, aub, piwi, zuc, spn-E, vret, krimp, tej, Hen1, Gasz, nxf2, mael, AGO3, SoYb, armi, qin -> piRNA metabolic process, and Yb body
